RNA processing > RNA modification > mRNA methylation > adenosine N6-methylation > adenosine N6-methyltransferase complex > component MTA
Cardamine hirsuta, MapMan bin assignment (PLAZA 5.0)

Identifier: 16.5.8.1.1.1
Parent bin: RNA processing > RNA modification > mRNA methylation > adenosine N6-methylation > adenosine N6-methyltransferase complex

Genes assigned to this bin (1):
- CARHR255850
